geranylgeranyl diphosphate biosynthesis

Organism: Eutrema salsugineum
Source: EsalsugineumCyc enzyme list, placed on PMN pathways by enzyme name (computationally predicted pathway/genome database)

Reaction steps:
1. (2E,6E)-farnesyl diphosphate + 3-methylbut-3-en-1-yl diphosphate => geranylgeranyl diphosphate + diphosphate (EC 2.5.1.29; FARNESYLTRANSTRANSFERASE-RXN)
   enzyme: geranylgeranyl diphosphate synthase, encoded by THHALV10022745M.G, THHALV10022750M.G, THHALV10021022M.G, THHALV10022044M.G, THHALV10007715M.G, THHALV10018616M.G, THHALV10022318M.G, THHALV10000201M.G, THHALV10022207M.G, THHALV10025481M.G, THHALV10025662M.G

Genes (11): THHALV10022745M.G, THHALV10022750M.G, THHALV10021022M.G, THHALV10022044M.G, THHALV10007715M.G, THHALV10018616M.G, THHALV10022318M.G, THHALV10000201M.G, THHALV10022207M.G, THHALV10025481M.G, THHALV10025662M.G

Identifier: PWY-5120
Synonyms: GGPP biosynthesis
Pathway class: Geranylgeranyl Diphosphate Biosynthesis
Part of: superpathway of phylloquinol biosynthesis; superpathway of geranylgeranyldiphosphate biosynthesis I (via mevalonate); superpathway of geranylgeranyl diphosphate biosynthesis II (via MEP)
Linked pathways: (2E,6E)-farnesyl diphosphate -> trans, trans-farnesyl diphosphate biosynthesis
Evidence in the reference record: computational

Summary (from the reference record of this pathway):
General Information: Geranylgeranyl pyrophosphate (GGPP) is a crucial compound involved in the biosynthesis of a variety of terpenoids including chlorophylls, carotenoids, tocopherols, plastoquinones, and the plant hormones gibberellin and abscisic acid [PMID 12427975]. Moreover, GGPP is also used in posttranslational modifications of proteins (geranylgeranylation) which is important for membrane adhesion as well as the function of some proteins [PMID 11500541, 16183844]. In plants, GGPP is synthesized in two compartments at least: the cytosol and plastids. In both these compartments the formation of GGPP from isopentenyl pyrophosphate (IPP) and dimethylallyl pyrophosphate (DMAPP) is achieved through the same sequence of reactions, but the origin of the IPP and DMAPP differs. In the plastid, these compounds come from the methylerythritol phosphate pathway I whereas in the cytosol, they come from the mevalonate pathway I. The metabolic fate of GGPP also differs in the two compartments. Cytosolic GGPP is primarily used for protein geranylgeranylation whereas plastidic GGPP is used as an input into many important metabolic pathways [PMID 12427975].
